Organism: Lotus japonicus
Source: MapMan bin assignment (PLAZA 5.0)

Genes assigned to this bin (2):
- Lj1g0004051
- Lj4g0019310

MapMan bin: Cell cycle organisation > mitosis and meiosis > chromosome segregation > centromere assembly and maintenance > centromere maintenance factor (GIP)
Identifier: 13.3.2.2.2
Parent bin: Cell cycle organisation > mitosis and meiosis > chromosome segregation > centromere assembly and maintenance
